Organism: Mus musculus (translated from human by orthology)

Regulation collected from pathway and interaction resources:
- Binding partners, no direction known: Eif4a3 [HINT, HPRD, HuRI, IntAct, SPIKE; PMID 35271311, 16189514, 32296183]

Target: Ccdc174
Identifier: A0A0R4J0L8